A KEGG organism pathway
Organism: Brevibacillus brevis (Prokaryotes > Bacteria > Bacilli > Brevibacillus)
Genes are placed on KEGG's reference pathway by orthology. The organism may not use every step.

[Reactions]
  Homogentisate => 4-Maleylacetoacetate. Homogentisate + Oxygen <=> 4-Maleylacetoacetate (R02519, EC 1.13.11.5). Catalysed by homogentisate 1,2-dioxygenase: BBR47_40860.
  4-Fumarylacetoacetate => Fumarate + Acetoacetate. Acetoacetate + Fumarate <=> 4-Fumarylacetoacetate + H2O (R01364, EC 3.7.1.2). Catalysed by fumarylacetoacetate (FAA) hydrolase: BBR47_40870.
  Acrylamide => Acrylic acid. Acrylic acid + Ammonia <=> Acrylamide + H2O (R05551, EC 3.5.1.4). Catalysed by amidase: BBR47_25460, BBR47_50670, BBR47_52900.
  2-Phenylacetamide => Phenylacetic acid. 2-Phenylacetamide + H2O <=> Phenylacetic acid + Ammonia (R02540, EC 3.5.1.4). Catalysed by amidase: BBR47_25460, BBR47_50670, BBR47_52900.
  Phenylacetonitrile => Phenylacetic acid. Phenylacetonitrile + 2 H2O <=> Phenylacetic acid + Ammonia (R07855, EC 3.5.5.1). Catalysed by nitrilase: BBR47_51710.

Name of this pathway: Styrene degradation - Brevibacillus brevis
KEGG pathway bbe00643
Class: Metabolism > Xenobiotics biodegradation and metabolism
